A KEGG organism pathway
Organism: Pseudomonas promysalinigenes (Prokaryotes > Bacteria > other Gammaproteobacteria > Pseudomonas)
Genes are placed on KEGG's reference pathway by orthology. The organism may not use every step.
Only part of this genome's gene assignments is listed here.

## Reactions
L-Tyrosine <=> 3-(4-Hydroxyphenyl)pyruvate. L-Tyrosine + 2-Oxoglutarate <=> 3-(4-Hydroxyphenyl)pyruvate + L-Glutamate (R00734, EC 2.6.1.9). Catalysed by histidinol-phosphate aminotransferase: hisC (HU725_018340).

This pathway is Novobiocin biosynthesis - Pseudomonas promysalinigenes.
KEGG pathway pprg00401
Class: Metabolism > Biosynthesis of other secondary metabolites
